Organism: Carica papaya
Source: MapMan bin assignment (PLAZA 5.0)

Genes assigned to this bin (1):
- Cpa.g.sc3458.2

MapMan bin: Photosynthesis > photophosphorylation > photosystem II > assembly > HCF244-OHP assembly factor complex > component OHP1
Identifier: 1.1.1.3.7.2
Parent bin: Photosynthesis > photophosphorylation > photosystem II > assembly > HCF244-OHP assembly factor complex
